Pathway: Penicillin and cephalosporin biosynthesis - Purpureocillium lilacinum
KEGG pathway plj00311
Organism: Purpureocillium lilacinum (Eukaryotes > Fungi > Ascomycetes > Sordariomycetes)
Genes are placed on KEGG's reference pathway by orthology. The organism may not use every step.
Class: Metabolism > Biosynthesis of other secondary metabolites

Penicillins (Penams) and cephalosporins (cephems) are beta-lactam antibiotics containing 6-aminopenicillanate (6-APA) and 7-aminocephalosporanate (7-ACA) nuclei, respectively. 6-APA and 7-ACA are key intermediates for a variety of semisynthetic penicillin and cephalosporin derivatives. Penicillins are produced only by fungi, while cephalosporins (including cephamycins) are produced by fungi and bacteria. Both antibiotics are synthesized from L-2-aminoadipate, L-cysteine and L-valine through a common pathway. It starts with the condensation of these three amino acids by the non-ribosomal peptide synthetase to form the tripeptide delta-(L-2-aminoadipyl)-L-cysteinyl-D-valine (ACV). The linear ACV tripeptide is then converted to bicyclic isopenicillin N by isopenicillin N synthase, in which the beta-lactam ring is formed. Isopenicillin N is the branch point of penicillin and cephalosporin pathways.

Reactions:
- Cephalosporin C => (7R)-7-(5-Carboxy-5-oxopentanoyl)aminocephalosporinate. Cephalosporin C + H2O + Oxygen <=> (7R)-7-(5-Carboxy-5-oxopentanoyl)aminocephalosporinate + Ammonia + Hydrogen peroxide (R07400, EC 1.4.3.3). Catalysed by D-amino-acid oxidase: PLICBS_005516 (28884247), PLICBS_005906 (28884684), PLICBS_001837 (28886484), PLICBS_003841 (28888672), PLICBS_005085 (28890552), PLICBS_009977 (28892272).

Other genes on the map:
- PLICBS_007982 (28889594): uncharacterized protein [K19200]
